Glycine, serine, alanine, and threonine metabolism in Oribacterium sinus F0268
Subsystem of AGORA2 Oribacterium sinus F0268, a genome-scale metabolic model of Oribacterium sinus F0268, version 2.01. It holds 12 reactions and 13 genes.
Reactions are grouped by the subsystem they have in other AGORA2 strains.

reaction | equation | compartment | EC | gene rule | PMID
aspartate kinase, irreversible | L-aspartate + ATP -> 4-Phospho-L-aspartate + ADP | cytoplasm | - | 585501.3.124.peg | -
aspartate-semialdehyde dehydrogenase | L-Aspartate 4-semialdehyde + NADP+ + phosphate <-> 4-Phospho-L-aspartate + H+ + NADPH | cytoplasm | 1.2.1.11 | 585501.3.226_2.peg | -
choline dehydrogenase | Choline + NAD+ -> betaine aldehyde + H+ + NADH | cytoplasm | 1.1.1.-, 1.1.1.1 | g.2530.peg.242 | -
Glycine Hydroxymethyltransferase, Reversible | L-serine + 5,6,7,8-Tetrahydrofolate <-> Glycine + H2O + 5,10-Methylenetetrahydrofolate | cytoplasm | 2.1.2.1 | 585501.3.694.peg | -
glycine-cleavage complex | Glycine + H+ + Lipoylprotein -> S-Aminomethyldihydrolipoylprotein + CO2 | cytoplasm | 1.4.4.2 | g.2530.peg.1042 or g.2530.peg.1220 | -
glycine cleavage complex | S-Aminomethyldihydrolipoylprotein + 5,6,7,8-Tetrahydrofolate -> Dihydrolipolprotein + 5,10-Methylenetetrahydrofolate + Ammonium | cytoplasm | 2.1.2.10 | g.2530.peg.1964 and g.2530.peg.1812 | -
glycine-cleavage complex | Dihydrolipolprotein + NAD+ -> H+ + Lipoylprotein + NADH | cytoplasm | 1.8.1.4 | g.2530.peg.1043 or (unknown gene and g.2530.peg.1812) or (g.2530.peg.1812 and g.2530.peg.1220 and g.2530.peg.1042) | -
homoserine dehydrogenase (NADH) | L-homoserine + NAD+ <-> L-Aspartate 4-semialdehyde + H+ + NADH | cytoplasm | 1.1.1.3 | 585501.3.711.peg | -
homoserine dehydrogenase (NADPH) | L-homoserine + NADP+ <-> L-Aspartate 4-semialdehyde + H+ + NADPH | cytoplasm | 1.1.1.3 | 585501.3.711.peg | -
Threonine Synthase | H2O + O-phosphonato-L-homoserine(2-) -> phosphate + L-threonine | cytoplasm | 4.2.3.1 | 585501.3.29.peg | -
Threonine aldolase | L-threonine -> Acetaldehyde + Glycine | cytoplasm | - | 585501.3.1675.peg | -
L-Threonine Deaminase | L-threonine -> 2-Oxobutanoate + Ammonium | cytoplasm | 4.3.1.19 | 585501.3.438_1.peg | -